Gravitropism under normal or artificial gravity environments

Organism: Phoenix dactylifera
Source: Plant Reactome R-PDA-9826798; GO: gravitropism (GO:0009630)

Inferred computationally, by protein orthology, from the curated rice pathway; names of forms and residue numbers follow that pathway's proteins.

Part of: Responses to stimuli: abiotic stimuli and stresses
Child pathways:
- Regulation of seed germination and coleoptile growth under submergence and normal gravity environment
- Root gravitropism
- Shoot gravitropism: development, growth, and architecture of shoot in response to gravity

Members (sub-pathways included) (69): PDK_30s1000201g003, PDK_30s1017441g001, PDK_30s1028091g001, PDK_30s1036951g001, PDK_30s1039991g001, PDK_30s1047661g003, PDK_30s1053161g007, PDK_30s1060231g015, PDK_30s1060571g002, PDK_30s1086611g001, PDK_30s1103041g001, PDK_30s1110641g007, PDK_30s1139261g002, PDK_30s1140601g001, PDK_30s1151821g002, PDK_30s1156141g001, PDK_30s1160631g001, PDK_30s1162251g002, PDK_30s1164071g003, PDK_30s1177191g001, PDK_30s1192821g002, PDK_30s1197791g014, PDK_30s1204081g001, PDK_30s654481g004, PDK_30s65509158g001, PDK_30s6550942g003, PDK_30s65509527g001, PDK_30s663661g003, PDK_30s663881g012, PDK_30s672201g001, PDK_30s672321g007, PDK_30s679171g004, PDK_30s679251g004, PDK_30s681041g002, PDK_30s682631g002, PDK_30s683351g008, PDK_30s696511g002, PDK_30s700461g002, PDK_30s702051g001, PDK_30s703141g001, PDK_30s703451g010, PDK_30s714681g007, PDK_30s718271g003, PDK_30s722171g012, PDK_30s739441g002, PDK_30s743931g002, PDK_30s747141g005, PDK_30s756061g001, PDK_30s757841g001, PDK_30s771451g001, PDK_30s771491g005, PDK_30s777101g001, PDK_30s787431g004, PDK_30s790671g003, PDK_30s808451g003, PDK_30s808601g004, PDK_30s814521g002, PDK_30s835161g001, PDK_30s839521g001, PDK_30s842501g001, PDK_30s851811g001, PDK_30s866111g001, PDK_30s883051g001, PDK_30s917391g004, PDK_30s950491g001, PDK_30s960261g003, PDK_30s990811g002, PDK_30s992011g001, PDK_30s993871g001
Oryza sativa Japonica Group genes: CPK13, CPK5, RBOHE, RBOHF